Coenzyme A biosynthesis in Novosphingobium hassiacum

Class: Cofactor biosynthesis. Proteins placed by automatic annotation (unreviewed entries).

Sub-pathway: CoA from (R)-pantothenate
Step 1 of 5: pantothenate kinase (EC 2.7.1.33). Genes: coaX (GGQ88_001761, A0A7W6EW13)
  (R)-pantothenate + ATP = (R)-4'-phosphopantothenate + ADP + H(+) [RHEA:16373]
Step 3 of 5: phosphopantothenoylcysteine decarboxylase (EC 4.1.1.36); phosphopantothenate--cysteine ligase (CTP) (EC 6.3.2.5). Genes: coaBC (GGQ88_003242, A0A7W6A0U5)
  N-[(R)-4-phosphopantothenoyl]-L-cysteine + H(+) = (R)-4'-phosphopantetheine + CO2 [RHEA:16793]
  (R)-4'-phosphopantothenate + L-cysteine + CTP = N-[(R)-4-phosphopantothenoyl]-L-cysteine + CMP + diphosphate + H(+) [RHEA:19397]
Step 4 of 5: pantetheine-phosphate adenylyltransferase (EC 2.7.7.3). Genes: coaD (GGQ88_001729, A0A7W6EVM6)
  (R)-4'-phosphopantetheine + ATP + H(+) = 3'-dephospho-CoA + diphosphate [RHEA:19801]
Step 5 of 5: dephospho-CoA kinase (EC 2.7.1.24). Genes: coaE (GGQ88_001117, A0A7W5ZUR2)
  3'-dephospho-CoA + ATP = ADP + CoA + H(+) [RHEA:18245]
